EMBL GEMs Faecalibaculum rodentium Alo17: Transport, Outer Membrane
Organism: Faecalibaculum rodentium Alo17
3 reactions.
The model file names no subsystems; reactions are grouped by the subsystem or pathway that their identifiers have in BiGG, VMH, KEGG or MetaCyc, so a group may be only a fragment of its pathway.

reaction | equation | compartment | EC | gene rule | PMID
14GLUCANtexi: 1,4-alpha-D-glucan transport via diffusion (extracellular to periplasm) irreversible | 1,4-alpha-D-glucan [extracellular space] => 1,4-alpha-D-glucan [periplasm] | several | 2.4.1.161 | - | -
2DHGLCNtex: Ketogluconate transport via diffusion  extracellular to periplasm | 2-Dehydro-D-gluconate [extracellular space] <=> 2-Dehydro-D-gluconate [periplasm] | several | - | - | -
HPAtex: 4-hydroxyphenylacetate transport via diffusion (extracellular to periplasm) | 4-Hydroxyphenylacetate [extracellular space] <=> 4-Hydroxyphenylacetate [periplasm] | several | - | - | -